Organism: Chrysemys picta bellii. Proteins placed by automatic annotation (unreviewed entries).

Other members. Genes: PHKA2 (A0A8C3FHU0), PHKA1 (A0A8C3FXB1), PHKB (A0A8C3HRM7)

Pathway: glycogen metabolism (glycan biosynthesis) in Chrysemys picta bellii.
